tRNA modification in Candidatus Tachikawaea gelatinosa UwTKB

Genome GCF_000828815.1 (Gammaproteobacteria); 25 of 67 orthologous groups present.

- MiaA, tRNA A37 N6-isopentenylltransferase MiaA (COG0324; EC 2.5.1.75): TGUWTKB_RS00195 (WP_041062304.1, 315 aa)
  adenosine(37) in tRNA + dimethylallyl diphosphate = N(6)-dimethylallyladenosine(37) in tRNA + diphosphate
- MiaB, tRNA A37 methylthiotransferase MiaB (COG0621; EC 2.8.4.3): TGUWTKB_RS01415 (WP_041062818.1, 444 aa)
  N(6)-dimethylallyladenosine(37) in tRNA + (sulfur carrier)-SH + AH2 + 2 S-adenosyl-L-methionine = 2-methylsulfanyl-N(6)-dimethylallyladenosine(37) in tRNA + (sulfur carrier)-H + 5'-deoxyadenosine + L-methionine + A + S-adenosyl-L-homocysteine + 2 H(+)
- TsaB, tRNA A37 threonylcarbamoyladenosine modification protein TsaB (COG1214): TGUWTKB_RS01775 (WP_041062993.1, 228 aa)
- TsaC, tRNA A37 threonylcarbamoyladenosine synthetase subunit TsaC/SUA5/YrdC (COG0009; EC 2.7.7.87): TGUWTKB_RS01430 (WP_041062827.1, 178 aa)
  L-threonine + hydrogencarbonate + ATP = L-threonylcarbamoyladenylate + diphosphate + H2O
- TsaD, tRNA A37 threonylcarbamoyltransferase TsaD (COG0533; EC 2.3.1.234): TGUWTKB_RS02010 (WP_041063069.1, 335 aa)
  L-threonylcarbamoyladenylate + adenosine(37) in tRNA = N(6)-L-threonylcarbamoyladenosine(37) in tRNA + AMP + H(+)
- TsaE, tRNA A37 threonylcarbamoyladenosine biosynthesis protein TsaE (COG0802): TGUWTKB_RS00185 (WP_041062302.1, 156 aa)
- TrmB, tRNA G46 N7-methylase TrmB (COG0220; EC 2.1.1.33): TGUWTKB_RS02200 (WP_052459563.1, 237 aa)
  guanosine(46) in tRNA + S-adenosyl-L-methionine = N(7)-methylguanosine(46) in tRNA + S-adenosyl-L-homocysteine
- TrmD, tRNA G37 N-methylase TrmD (COG0336; EC 2.1.1.228): TGUWTKB_RS02160 (WP_041063609.1, 248 aa)
  guanosine(37) in tRNA + S-adenosyl-L-methionine = N(1)-methylguanosine(37) in tRNA + S-adenosyl-L-homocysteine + H(+)
- MnmA, tRNA U34 2-thiouridine synthase MnmA/TrmU, contains the PP-loop ATPase domain (COG0482; EC 2.8.1.13): TGUWTKB_RS03230 (WP_041063455.1, 369 aa)
  S-sulfanyl-L-cysteinyl-[protein] + uridine(34) in tRNA + AH2 + ATP = 2-thiouridine(34) in tRNA + L-cysteinyl-[protein] + A + AMP + diphosphate + H(+)
- MnmE, tRNA U34 5-carboxymethylaminomethyl modifying GTPase MnmE/TrmE (COG0486): TGUWTKB_RS00060 (WP_041062259.1, 456 aa)
- MnmG, tRNA U34 5-carboxymethylaminomethyl modifying enzyme MnmG/GidA (COG0445): TGUWTKB_RS00005 (WP_041063476.1, 629 aa)
- PcnB, tRNA nucleotidyltransferase/poly(A) polymerase (COG0617; EC 2.7.7.72): TGUWTKB_RS01570 (WP_041062890.1, 412 aa)
  a tRNA precursor + 2 CTP + ATP = a tRNA with a 3' CCA end + 3 diphosphate
- QueA, S-adenosylmethionine:tRNA-ribosyltransferase-isomerase (queuine synthetase) (COG0809; EC 2.4.99.17): TGUWTKB_RS02625 (WP_041063313.1, 353 aa)
  7-aminomethyl-7-carbaguanosine(34) in tRNA + S-adenosyl-L-methionine = epoxyqueuosine(34) in tRNA + adenine + L-methionine + 2 H(+)
- QueC, 7-cyano-7-deazaguanine synthase (queuosine biosynthesis) (COG0603; EC 6.3.4.20): TGUWTKB_RS03295 (WP_041063472.1, 241 aa)
  7-carboxy-7-carbaguanine + NH4(+) + 2 ATP = 7-cyano-7-carbaguanine + 2 AMP + 2 diphosphate + 2 H(+)
- QueD, 6-pyruvoyl-tetrahydropterin synthase (COG0720; EC 4.1.2.50): TGUWTKB_RS01510 (WP_041062857.1, 117 aa)
  7,8-dihydroneopterin 3'-triphosphate + H2O = 6-carboxy-5,6,7,8-tetrahydropterin + triphosphate + acetaldehyde + 2 H(+)
- QueE, 7-carboxy-7-deazaguanine synthase NrdG/QueE (COG0602; EC:4.3.99.3): TGUWTKB_RS01515 (WP_041062860.1, 221 aa)
  6-carboxy-5,6,7,8-tetrahydropterin + H(+) = 7-carboxy-7-carbaguanine + NH4(+)
- QueFC, NADPH-dependent 7-cyano-7-deazaguanine reductase QueF, C-terminal domain (COG0780; EC 1.7.1.13): TGUWTKB_RS03300 (WP_041063474.1, 278 aa)
  7-aminomethyl-7-carbaguanine + 2 NADP(+) = 7-cyano-7-carbaguanine + 2 NADPH + 3 H(+)
- SpoU, tRNA G18 (ribose-2'-O)-methylase SpoU (COG0566; EC 2.1.1.34): TGUWTKB_RS00205 (WP_041062308.1, 250 aa)
  guanosine(18) in tRNA + S-adenosyl-L-methionine = 2'-O-methylguanosine(18) in tRNA + S-adenosyl-L-homocysteine + H(+)
- TadA, tRNA(Arg) A34 adenosine deaminase TadA (COG0590; EC 3.5.4.33): TGUWTKB_RS01540 (WP_041062872.1, 147 aa)
  adenosine(34) in tRNA + H2O + H(+) = inosine(34) in tRNA + NH4(+)
- Tgt, Queuine/archaeosine tRNA-ribosyltransferase (COG0343; EC 2.4.2.29): TGUWTKB_RS02630 (WP_041063314.1, 370 aa)
  7-aminomethyl-7-carbaguanine + guanosine(34) in tRNA = 7-aminomethyl-7-carbaguanosine(34) in tRNA + guanine
- TilS, tRNA(Ile)-lysidine synthase TilS/MesJ or tRNA-C32 2-thiocytidine synthase TtcA (COG0037; EC 6.3.4.19;EC 2.8.1.-): TGUWTKB_RS00765 (WP_041062567.1, 439 aa)
  cytidine(34) in tRNA(Ile2) + L-lysine + ATP = lysidine(34) in tRNA(Ile2) + AMP + diphosphate + H(+)
- Trm4, tRNA-C34 or C48 C5-methylase Trm4/Trm9 (COG0144; EC:2.1.1.229;EC 2.1.1.-): TGUWTKB_RS01450 (WP_041063558.1, 428 aa)
  5-(carboxymethyl)uridine(34) in tRNA + S-adenosyl-L-methionine = 5-(2-methoxy-2-oxoethyl)uridine(34) in tRNA + S-adenosyl-L-homocysteine
- Trm7, tRNA-C32/G34 (ribose-2'-O)-methylase Trm7 (COG0293; EC 2.1.1.205): TGUWTKB_RS03170 (WP_041063446.1, 207 aa)
  cytidine(32)/guanosine(34) in tRNA + 2 S-adenosyl-L-methionine = 2'-O-methylcytidine(32)/2'-O-methylguanosine(34) in tRNA + 2 S-adenosyl-L-homocysteine + 2 H(+)
- TruA, tRNA-U38,U39,U40 pseudouridine synthase TruA (COG0101; EC 5.4.99.12): TGUWTKB_RS01020 (WP_041062669.1, 264 aa)
  uridine(38/39/40) in tRNA = pseudouridine(38/39/40) in tRNA
- TruB, tRNA-U55 pseudouridine synthase TruB (COG0130; EC 5.4.99.25): TGUWTKB_RS00950 (WP_041062642.1, 309 aa)
  uridine(55) in tRNA = pseudouridine(55) in tRNA
Not found in this genome: DusA (COG0042), MiaE (COG4445), TcdA (COG1179), Bud32 (COG3642), Pcc1 (COG2892), Trm11 (COG1041), MnmC (COG4121), QueG (COG1600), CCA1 (COG1746), Cgi121 (COG1617), Gcd14 (COG2519), Pus10 (COG1258), SEN2 (COG1676), SelU (COG2603), Tan1 (COG1818), RluF (COG1187), Thg1 (COG4021), TiaS (COG1571), TmcA (COG1444), TmcAL (COG1323), Trl1 (COG5324), Trm5 (COG2520), TrmA (COG2265), TrmFO (COG1206), TrmJ (COG0565), Dcm (COG0270), CmoB (COG0500), CmoM (COG2227), TapT (COG1187), TrmK (COG2384), TrmL (COG0219), TrmN6 (COG4123), TrmO (COG1720), TrmR (COG4122), TrmY (COG1901), Trm1 (COG1867), Trm10 (COG2419), Trm14 (COG0116), TruD (COG0585), Tyw1 (COG0731), Tyw3 (COG1590),  (COG2117)
